# Valine, leucine and isoleucine degradation - Cyanobacterium endosymbiont of Rhopalodia gibberula
KEGG pathway cer00280
Organism: Cyanobacterium endosymbiont of Rhopalodia gibberula (Prokaryotes > Bacteria > Cyanobacteriota > unclassified Cyanobacteria)
Projected from a reference pathway through KEGG orthologs, so not all of it need apply to this organism.
Class: Metabolism > Amino acid metabolism

Reactions:
L-Leucine <=> 4-Methyl-2-oxopentanoate. L-Leucine + 2-Oxoglutarate <=> 4-Methyl-2-oxopentanoate + L-Glutamate (R01090, EC 2.6.1.42). Catalysed by branched-chain amino acid aminotransferase: ilvE (RGRSB_0306).
Enzyme N6-(dihydrolipoyl)lysine => Enzyme N6-(lipoyl)lysine. Enzyme N6-(dihydrolipoyl)lysine + NAD+ <=> Enzyme N6-(lipoyl)lysine + NADH + H+ (R07618, EC 1.8.1.4). Catalysed by dihydrolipoyl dehydrogenase: lpdA (RGRSB_0376).
L-Valine <=> 3-Methyl-2-oxobutanoic acid. L-Valine + 2-Oxoglutarate <=> 3-Methyl-2-oxobutanoic acid + L-Glutamate (R01214, EC 2.6.1.42). Catalysed by branched-chain amino acid aminotransferase: ilvE.
L-Isoleucine <=> (S)-3-Methyl-2-oxopentanoic acid. L-Isoleucine + 2-Oxoglutarate <=> (S)-3-Methyl-2-oxopentanoic acid + L-Glutamate (R02199, EC 2.6.1.42). Catalysed by branched-chain amino acid aminotransferase: ilvE.
